KBase model GCF_000800805.1: Riboflavin metabolism
Organism: Candidatus Methanoplasma termitum
9 reactions and 4 genes.
The model file names no subsystems; reactions are grouped by the subsystem or pathway that their identifiers have in BiGG, VMH, KEGG or MetaCyc, so a group may be only a fragment of its pathway.

1. D-ribulose 5-phosphate formate-lyase (L-3,4-dihydroxybutan-2-one 4-phosphate-forming) (rxn05040_c0), EC 4.1.99.12
   D-Ribulose5-phosphate -> Formate + H+ + 3-4-dihydroxy-2-butanone4-phosphate  (cytosol)
   Genes: ribB

2. 5-amino-6-(D-ribitylamino)uracil butanedionetransferase (rxn03080_c0), EC 2.5.1.78
   4--1-D-Ribitylamino-5-aminouracil + 3-4-dihydroxy-2-butanone4-phosphate <-> 2 H2O + Phosphate + H+ + 6-7-Dimethyl-8--1-D-ribityllumazine  (cytosol)
   Genes: ribH

3. 6,7-Dimethyl-8-(1-D-ribityl)lumazine:6,7-dimethyl-8-(1-D-ribityl)lumazine 2,3-butanediyltransferase (rxn00048_c0), EC 2.5.1.9
   H+ + 2 6-7-Dimethyl-8--1-D-ribityllumazine -> Riboflavin + 4--1-D-Ribitylamino-5-aminouracil  (cytosol)
   Genes: ribC

4. Riboflavin-5-phosphate phosphohydrolase (acid optimum) (rxn00391_c0), EC 3.1.3.-, 3.1.3.102, 3.1.3.2
   Phosphate + Riboflavin -> H2O + FMN  (cytosol)

5. FAD nucleotidohydrolase (rxn00121_c0), EC 3.6.1.18, 3.6.1.9
   AMP + FMN + 2 H+ -> H2O + FAD  (cytosol)

6. 5-amino-6-(5-phosphoribitylamino)uracil:NADP+ 1'-oxidoreductase (rxn02474_c0), EC 1.1.1.193
   NADP + 5-Amino-6--5-phosphoribitylaminouracil <-> NADPH + H+ + 5-Amino-6--5-phosphoribosylaminouracil  (cytosol)
   Genes: Mpt1_RS05545

7. GTP 7,8-8,9-dihydrolase (diphosphate-forming) (rxn00300_c0), EC 3.5.4.25
   3 H2O + GTP -> PPi + Formate + 3 H+ + 2,5-Diamino-6-(5'-phosphoribosylamino)-4-pyrimidineone  (cytosol)

8. 2,5-Diamino-6-hydroxy-4-(5-phosphoribosylamino)-pyrimidine 2-aminohydrolase (rxn02475_c0), EC 3.5.4.26
   H2O + H+ + 2,5-Diamino-6-(5'-phosphoribosylamino)-4-pyrimidineone -> NH3 + 5-Amino-6--5-phosphoribosylaminouracil  (cytosol)
   Genes: Mpt1_RS05545

9. pyrimidine phosphatase (rxn05039_c0), EC 3.1.3.-, 3.1.3.104
   H2O + 5-Amino-6--5-phosphoribitylaminouracil -> Phosphate + 4--1-D-Ribitylamino-5-aminouracil  (cytosol)